Solute transport > channels > VIC superfamily > voltage-gated potassium cation channel (AKT/SKOR/GORK)
Triticum dicoccoides, MapMan bin assignment (PLAZA 5.0)

Identifier: 24.3.2.2
Parent bin: Solute transport > channels > VIC superfamily

Genes assigned to this bin (17):
LOC119275441, LOC119280463, LOC119281530, LOC119337935, LOC119345064, LOC119364392, TRIDC2AG049710, TRIDC2BG052610, TRIDC3AG035020, TRIDC3AG036700, TRIDC3AG043470, TRIDC3BG039360, TRIDC6AG022690, TRIDC6BG010910, TRIDC6BG010950, TRIDC6BG028640, TRIDC7AG025360
